[NiFe] hydrogenase maturation in Gallionella capsiferriformans ES-2

Class: Protein modification. Proteins placed by automatic annotation (unreviewed entries).

Member. Genes: Galf_1573 (D9SGE4)
  C-terminal L-cysteinyl-[HypE protein] + carbamoyl phosphate + ATP + H2O = C-terminal S-carboxamide-L-cysteinyl-[HypE protein] + AMP + phosphate + diphosphate + H(+) [RHEA:55636]
